MapMan bin: Secondary metabolism > phenolics > p-coumaroyl-CoA biosynthesis
Species: Lupinus albus
Database: MapMan bin assignment (PLAZA 5.0)
Identifier: 9.2.1
Parent bin: Secondary metabolism > phenolics
Child terms with annotated genes: Secondary metabolism > phenolics > p-coumaroyl-CoA biosynthesis > phenylalanine ammonia lyase activity (14); Secondary metabolism > phenolics > p-coumaroyl-CoA biosynthesis > cinnamate 4-hydroxylase (C4H) (3); Secondary metabolism > phenolics > p-coumaroyl-CoA biosynthesis > p-coumarate:CoA ligase (4CL) (4)

Secondary metabolism > phenolics > p-coumaroyl-CoA biosynthesis > phenylalanine ammonia lyase activity (14):
- Lalb_Chr01g0004411
- Lalb_Chr01g0018751
- Lalb_Chr02g0142261
- Lalb_Chr02g0156081
- Lalb_Chr04g0262601
- Lalb_Chr06g0171591
- Lalb_Chr07g0178871
- Lalb_Chr12g0205371
- Lalb_Chr13g0294951
- Lalb_Chr13g0301931
- Lalb_Chr17g0349331
- Lalb_Chr21g0306151
- Lalb_Chr25g0279621
- Lalb_Chr25g0289081

Secondary metabolism > phenolics > p-coumaroyl-CoA biosynthesis > cinnamate 4-hydroxylase (C4H) (3):
- Lalb_Chr04g0251741
- Lalb_Chr10g0103801
- Lalb_Chr18g0054161

Secondary metabolism > phenolics > p-coumaroyl-CoA biosynthesis > p-coumarate:CoA ligase (4CL) (4):
- Lalb_Chr05g0211251
- Lalb_Chr07g0180391
- Lalb_Chr25g0278581
- Lalb_Chr12g0199321
